Path2Models BMID000000141475: Lipoic acid metabolism
Organism: Rhizobium leguminosarum bv. viciae (strain 3841)
4 reactions and 2 genes.
The model assigns no subsystems; reactions are grouped by the KEGG pathway of their KEGG reaction, so a group may be only a fragment of its pathway. Arrows are two-way because the pipeline did not curate directions.

reaction | equation | compartment | EC | gene rule | PMID
MNXR60506_i: protein N6-(octanoyl)lysine:sulfur sulfurtransferase | 2 5'-deoxyadenosine + 2 L-methionine zwitterion + a [lipoyl-carrier protein] N6-lipoyl-L-lysine <=> 2 S-adenosyl-L-methionine + Protein N6-(octanoyl)lysine + 2 a sulfur acceptor | intracellular | 2.8.1.8 | lipA [RL2249] | -
MNXR48828_i: octanoyl-[acp]:protein N6-octanoyltransferase | apoprotein + octanoyl-[acyl-carrier protein] <=> Protein N6-(octanoyl)lysine + holo-[acyl-carrier protein] | intracellular | 2.3.1.181 | lipB [RL2555] | -
MNXR60508_i: lipoyl-[acp]:protein N6-lipoyltransferase | holo-[acyl-carrier protein] + a [lipoyl-carrier protein] N6-lipoyl-L-lysine <=> Lipoyl-[acp] + apoprotein | intracellular | 2.3.1.181 | lipB [RL2555] | -
MNXR60507_i: octanoyl-[acp]:sulfur sulfurtransferase | 2 5'-deoxyadenosine + 2 L-methionine zwitterion + Lipoyl-[acp] <=> 2 S-adenosyl-L-methionine + 2 a sulfur acceptor + octanoyl-[acyl-carrier protein] | intracellular | 2.8.1.8 | lipA [RL2249] | -